Mitosis

Organism: Oryza meyeriana var. granulata
Source: Plant Reactome R-OGR-9640713; GO: mitotic cell cycle (GO:0000278)

Inferred computationally, by protein orthology, from the curated rice pathway; names of forms and residue numbers follow that pathway's proteins.

Parent pathway: Cell cycle
Child pathways:
- G1 phase (followed by: G1/S transition)
- G1/S transition (followed by: S phase)
- S phase

Participating genes (sub-pathways included) (144): GrLcomp100092_c0_seq1, GrLcomp100092_c0_seq3, GrLcomp100092_c0_seq4, GrLcomp100786_c0_seq1, GrLcomp102533_c0_seq41, GrLcomp102533_c0_seq42, GrLcomp103167_c0_seq1, GrLcomp103388_c0_seq1, GrLcomp103388_c0_seq3, GrLcomp103889_c0_seq2, GrLcomp103979_c0_seq1, GrLcomp103979_c0_seq2, GrLcomp103979_c0_seq4, GrLcomp103979_c0_seq5, GrLcomp104307_c0_seq1, GrLcomp104307_c0_seq10, GrLcomp104307_c0_seq11, GrLcomp104307_c0_seq2, GrLcomp104307_c0_seq3, GrLcomp104307_c0_seq4, GrLcomp104307_c0_seq5, GrLcomp104307_c0_seq6, GrLcomp104307_c0_seq7, GrLcomp104307_c0_seq9, GrLcomp104314_c0_seq1, GrLcomp104314_c0_seq2, GrLcomp104827_c0_seq1, GrLcomp104827_c0_seq2, GrLcomp105755_c0_seq1, GrLcomp105755_c0_seq3, GrLcomp105755_c0_seq4, GrLcomp105755_c0_seq5, GrLcomp105755_c0_seq9, GrLcomp105967_c0_seq1, GrLcomp105967_c0_seq10, GrLcomp105967_c0_seq2, GrLcomp105967_c0_seq3, GrLcomp105967_c0_seq4, GrLcomp105967_c0_seq5, GrLcomp105967_c0_seq6, GrLcomp105967_c0_seq7, GrLcomp105967_c0_seq9, GrLcomp106506_c0_seq1, GrLcomp106506_c0_seq2, GrLcomp106506_c0_seq3, GrLcomp106506_c0_seq4, GrLcomp107306_c0_seq1, GrLcomp107306_c0_seq2, GrLcomp107413_c0_seq19, GrLcomp107413_c0_seq21, GrLcomp107413_c0_seq23, GrLcomp107413_c0_seq25, GrLcomp107413_c0_seq26, GrLcomp107413_c0_seq27, GrLcomp107413_c0_seq28, GrLcomp107413_c0_seq3, GrLcomp107413_c0_seq30, GrLcomp107413_c0_seq31, GrLcomp107413_c0_seq32, GrLcomp107413_c0_seq33, GrLcomp107413_c0_seq34, GrLcomp107413_c0_seq35, GrLcomp107413_c0_seq36, GrLcomp107413_c0_seq37, GrLcomp107413_c0_seq38, GrLcomp107413_c0_seq4, GrLcomp107413_c0_seq6, GrLcomp107571_c0_seq1, GrLcomp107571_c0_seq2, GrLcomp107945_c0_seq1, GrLcomp107945_c0_seq2, GrLcomp107945_c0_seq3, GrLcomp107945_c0_seq4, GrLcomp107945_c0_seq5, GrLcomp107945_c0_seq6, GrLcomp108061_c0_seq10, GrLcomp108061_c0_seq11, GrLcomp108061_c0_seq2, GrLcomp108061_c0_seq3, GrLcomp108061_c0_seq4, GrLcomp108061_c0_seq5, GrLcomp108061_c0_seq6, GrLcomp108061_c0_seq7, GrLcomp108061_c0_seq8, GrLcomp108061_c0_seq9, GrLcomp108260_c0_seq1, GrLcomp108260_c0_seq2, GrLcomp108945_c0_seq1, GrLcomp108945_c0_seq21, GrLcomp108945_c0_seq23, GrLcomp108945_c0_seq3, GrLcomp108945_c0_seq5, GrLcomp109441_c0_seq7, GrLcomp110104_c0_seq14, GrLcomp110104_c0_seq17, GrLcomp1894805_c0_seq1, GrLcomp2412095_c0_seq1, GrLcomp29646_c0_seq1, GrLcomp3390546_c0_seq1, GrLcomp35189_c0_seq1, GrLcomp5132147_c0_seq1, GrLcomp59201_c0_seq1, GrLcomp59201_c0_seq2, GrLcomp60615_c0_seq1, GrLcomp60837_c1_seq1, GrLcomp60860_c0_seq1, GrLcomp60876_c0_seq1, GrLcomp61716_c0_seq1, GrLcomp63045_c0_seq1, GrLcomp63191_c0_seq1, GrLcomp64955_c0_seq1, GrLcomp64955_c0_seq2, GrLcomp70505_c0_seq1, GrLcomp73621_c0_seq1, GrLcomp73816_c0_seq1, GrLcomp73816_c0_seq2, GrLcomp73816_c0_seq3, GrLcomp73816_c0_seq4, GrLcomp74689_c0_seq1, GrLcomp77662_c0_seq1, GrLcomp79391_c0_seq1, GrLcomp80593_c0_seq1, GrLcomp82902_c0_seq1, GrLcomp87306_c0_seq1, GrLcomp90919_c0_seq1, GrLcomp90919_c0_seq2, GrLcomp91366_c0_seq1, GrLcomp92460_c0_seq1, GrLcomp92460_c0_seq3, GrLcomp92460_c0_seq4, GrLcomp92460_c0_seq5, GrLcomp93227_c0_seq1, GrLcomp93227_c0_seq2, GrLcomp93227_c0_seq3, GrLcomp93227_c0_seq4, GrLcomp94660_c0_seq1, GrLcomp94668_c0_seq1, GrLcomp96344_c0_seq1, GrLcomp97234_c0_seq1, GrLcomp97234_c0_seq2, GrLcomp97243_c0_seq1, GrLcomp98618_c0_seq1, GrLcomp99812_c0_seq1, GrLcomp99812_c0_seq2